Atrazine degradation - Pseudolysobacter antarcticus
KEGG pathway xbc00791
Organism: Pseudolysobacter antarcticus (Prokaryotes > Bacteria > other Gammaproteobacteria > Pseudolysobacter)
Genes are placed on KEGG's reference pathway by orthology. The organism may not use every step.
Only part of this genome's gene assignments is listed here.
Class: Metabolism > Xenobiotics biodegradation and metabolism

Reactions
Urea => CO2. Urea + H2O <=> CO2 + 2 Ammonia (R00131, EC 3.5.1.5). Catalysed by urease subunit alpha: ureC (ELE36_10105); urease subunit beta: ELE36_10110; urease subunit gamma: ureA (ELE36_10115).
Urea => HCO3-. Urea + 2 H2O <=> HCO3- + 2 Ammonia (R13420, EC 3.5.1.5). Catalysed by urease subunit alpha: ureC; urease subunit beta: ELE36_10110; urease subunit gamma: ureA.
